A KEGG organism pathway
Organism: Faecalibaculum rodentium (Prokaryotes > Bacteria > other Bacillota > Faecalibaculum)
The steps and any description are KEGG's general ones. This genome's genes are matched to them by orthology.

## Reaction sequence 1
1) Acetyl-CoA <=> Acetyl phosphate. Acetyl-CoA + Orthophosphate <=> CoA + Acetyl phosphate (R00230, EC 2.3.1.8). Catalysed by phosphate acetyltransferase: AALO17_04060.
2) Acetyl phosphate <=> Acetate. ATP + Acetate <=> ADP + Acetyl phosphate (R00315, EC 2.7.2.1). Catalysed by acetate kinase: AALO17_09960.

## Further reactions
- Pyruvate <=> Acetyl-CoA. 2 Reduced ferredoxin + Acetyl-CoA + CO2 + 2 H+ <=> 2 Oxidized ferredoxin + Pyruvate + CoA (R01196, EC 1.2.7.1). Catalysed by pyruvate-ferredoxin/flavodoxin oxidoreductase: AALO17_13530.
- Pyruvate <=> Acetyl-CoA. Pyruvate + CoA + Oxidized flavodoxin <=> Acetyl-CoA + CO2 + Reduced flavodoxin (R10866, EC 1.2.8.1). Catalysed by pyruvate-ferredoxin/flavodoxin oxidoreductase: AALO17_13530.
- Pyruvate <=> Phosphoenolpyruvate. ATP + Pyruvate + Orthophosphate <=> AMP + Phosphoenolpyruvate + Diphosphate (R00206, EC 2.7.9.1). Catalysed by pyruvate, orthophosphate dikinase: AALO17_13040.
- Phosphoenolpyruvate => Pyruvate. ATP + Pyruvate <=> ADP + Phosphoenolpyruvate (R00200, EC 2.7.1.40). Catalysed by pyruvate kinase: AALO17_07530, AALO17_25200.
- Acetyl-CoA => Acetoacetyl-CoA. 2 Acetyl-CoA <=> CoA + Acetoacetyl-CoA (R00238, EC 2.3.1.9). Catalysed by acetyl-CoA C-acetyltransferase: AALO17_11880.
- (S)-Malate <=> Pyruvate. (S)-Malate + NAD+ <=> Pyruvate + CO2 + NADH + H+ (R00214, EC 1.1.1.38). Catalysed by malate dehydrogenase (oxaloacetate-decarboxylating): AALO17_17430.
- Acetyl-CoA <=> Acetate. Acetyl-CoA + Propanoate <=> Acetate + Propanoyl-CoA (R00928, EC 2.8.3.1). Catalysed by propionate CoA-transferase: AALO17_11940.
- Acetyl-CoA => alpha-Isopropylmalate. alpha-Isopropylmalate + CoA <=> Acetyl-CoA + 3-Methyl-2-oxobutanoic acid + H2O (R01213, EC 2.3.3.13). Catalysed by 2-isopropylmalate synthase: AALO17_22740.
- (R)-Lactate => Pyruvate. (R)-Lactate + 2 NAD+ + 2 Reduced ferredoxin <=> Pyruvate + 2 NADH + 2 Oxidized ferredoxin (R13049, EC 1.1.1.436). Catalysed by lactate dehydrogenase (NAD+,ferredoxin) subunit LctD: AALO17_25560; lactate dehydrogenase (NAD+,ferredoxin) subunit LctC: AALO17_25570; lactate dehydrogenase (NAD+,ferredoxin) subunit LctB: AALO17_25580.
- Phosphoenolpyruvate => Pyruvate. Nucleoside triphosphate + Pyruvate <=> NDP + Phosphoenolpyruvate (R02320, EC 2.7.1.40). Catalysed by pyruvate kinase: AALO17_07530, AALO17_25200.
- (S)-Malate <=> Fumarate. (S)-Malate <=> Fumarate + H2O (R01082, EC 4.2.1.2). Catalysed by fumarate hydratase, class II: AALO17_08400.
- (S)-Lactate <=> Pyruvate. (S)-Lactate + NAD+ <=> Pyruvate + NADH + H+ (R00703, EC 1.1.1.27). Catalysed by L-lactate dehydrogenase: AALO17_22140, AALO17_17110.
- (S)-Lactate => Pyruvate. (S)-Lactate + 2 NAD+ + 2 Reduced ferredoxin <=> Pyruvate + 2 NADH + 2 Oxidized ferredoxin (R13050, EC 1.1.1.436). Catalysed by lactate dehydrogenase (NAD+,ferredoxin) subunit LctD: AALO17_25560; lactate dehydrogenase (NAD+,ferredoxin) subunit LctC: AALO17_25570; lactate dehydrogenase (NAD+,ferredoxin) subunit LctB: AALO17_25580.
- Acetaldehyde <=> Acetate. Acetaldehyde + NAD+ + H2O <=> Acetate + NADH + H+ (R00710, EC 1.2.1.3). Catalysed by aldehyde dehydrogenase (NAD+): AALO17_00770.
- (R)-S-Lactoylglutathione => (R)-Lactate. (R)-S-Lactoylglutathione + H2O <=> Glutathione + (R)-Lactate (R01736, EC 3.1.2.6). Catalysed by hydroxyacylglutathione hydrolase: AALO17_11180.
- (R)-S-Lactoylglutathione <=> Methylglyoxal. (R)-S-Lactoylglutathione <=> Glutathione + Methylglyoxal (R02530, EC 4.4.1.5). Catalysed by lactoylglutathione lyase: AALO17_09860.

This pathway is Pyruvate metabolism - Faecalibaculum rodentium.
KEGG pathway fro00620
Class: Metabolism > Carbohydrate metabolism

## Modules complete in this genome
- Phosphate acetyltransferase-acetate kinase pathway, acetyl-CoA => acetate (M00579)
- Pyruvate oxidation, pyruvate => acetyl-CoA (M00307)
